Organism: Modicisalibacter xianhensis. Proteins placed by automatic annotation (unreviewed entries).

Other members. Genes: SAMN04487959_101100 (A0A1I2XWL8)

Pathway: nitrate reduction (assimilation) (nitrogen metabolism) in Modicisalibacter xianhensis.
